UMP biosynthesis via de novo pathway in Mesorhizobium australicum

Class: Pyrimidine metabolism. Proteins placed by automatic annotation (unreviewed entries).

Sub-pathway: (S)-dihydroorotate from bicarbonate
Step 1 of 3: carbamoyl-phosphate synthase (glutamine-hydrolyzing) (EC 6.3.5.5); glutaminase (EC 3.5.1.2). Genes: carA (SAMN02982922_4267, A0A1X7PGV3)
  hydrogencarbonate + L-glutamine + 2 ATP + H2O = carbamoyl phosphate + L-glutamate + 2 ADP + phosphate + 2 H(+) [RHEA:18633]
  L-glutamine + H2O = L-glutamate + NH4(+) [RHEA:15889]
Step 1 of 3: carbamoyl-phosphate synthase (glutamine-hydrolyzing) (EC 6.3.5.5); carbamoyl-phosphate synthase (ammonia) (EC 6.3.4.16). Genes: carB (SAMN02982922_4275, A0A1X7PHL8)
  hydrogencarbonate + L-glutamine + 2 ATP + H2O = carbamoyl phosphate + L-glutamate + 2 ADP + phosphate + 2 H(+) [RHEA:18633]
  hydrogencarbonate + NH4(+) + 2 ATP = carbamoyl phosphate + 2 ADP + phosphate + 2 H(+) [RHEA:18029]
Step 2 of 3: aspartate carbamoyltransferase (EC 2.1.3.2). Genes: pyrB (SAMN02982922_3223, A0A1X7P5H6)
  carbamoyl phosphate + L-aspartate = N-carbamoyl-L-aspartate + phosphate + H(+) [RHEA:20013]
Step 3 of 3: dihydroorotase (EC 3.5.2.3). Genes: pyrC (SAMN02982922_5557, A0A1X7PYE2)
  (S)-dihydroorotate + H2O = N-carbamoyl-L-aspartate + H(+) [RHEA:24296]

Sub-pathway: orotate from (S)-dihydroorotate (quinone route)
Step 1 of 1: dihydroorotate dehydrogenase (quinone) (EC 1.3.5.2). Genes: pyrD (SAMN02982922_2097, A0A1X7NLP3)
  (S)-dihydroorotate + a quinone = orotate + a quinol [RHEA:30187]

Sub-pathway: UMP from orotate
Step 1 of 2: orotate phosphoribosyltransferase (EC 2.4.2.10). Genes: pyrE (SAMN02982922_2927, A0A1X7P1F8), pyrE (SAMN02982922_5561, A0A1X7PW08)
  orotidine 5'-phosphate + diphosphate = orotate + 5-phospho-alpha-D-ribose 1-diphosphate [RHEA:10380]
Step 2 of 2: orotidine-5'-phosphate decarboxylase (EC 4.1.1.23). Genes: pyrF (SAMN02982922_0872, A0A1X7MWN1), SAMN02982922_5552 (A0A1X7PW43)
  orotidine 5'-phosphate + H(+) = UMP + CO2 [RHEA:11596]

Not placed at a step:
Member. Genes: pyrD (SAMN02982922_5559, A0A1X7PXJ0)
  (S)-dihydroorotate + A = orotate + AH2 [RHEA:18073]
